Organism: Chthoniobacter flavus Ellin428. Proteins placed by automatic annotation (unreviewed entries).

Other members. Genes: CfE428DRAFT_0574 (B4CV61)

Pathway: methylamine degradation (one-carbon metabolism) in Chthoniobacter flavus Ellin428.
